A KEGG organism pathway
Organism: Actinobacillus delphinicola (Prokaryotes > Bacteria > other Gammaproteobacteria > Actinobacillus)
Genes are placed on KEGG's reference pathway by orthology. The organism may not use every step.

Genes
- rppH (NCTC12871_00393): dinucleoside polyphosphate hydrolase [K08311; EC 3.6.1.-]
- rne (NCTC12871_01064): ribonuclease E [K08300; EC 3.1.26.12]
- rhlB (NCTC12871_00311): ATP-dependent RNA helicase RhlB [K03732; EC 5.6.2.7]
- eno (NCTC12871_00499): phosphopyruvate hydratase [K01689; EC 4.2.1.11]
- pnp (NCTC12871_00461): polynucleotide phosphorylase/polyadenylase [K00962; EC 2.7.7.8]
- rnr (NCTC12871_00168): ribonuclease R [K12573; EC 3.1.13.1]
- deaD (NCTC12871_00462): DEAD/DEAH box helicase [K05592; EC 5.6.2.7]
- recQ (NCTC12871_00920): ATP-dependent DNA helicase RecQ [K03654; EC 5.6.2.4]
- rho (NCTC12871_00313): transcription termination factor Rho [K03628]
- pfkA (NCTC12871_01128): 6-phosphofructokinase [K00850; EC 2.7.1.11]
- dnaK (NCTC12871_01283): molecular chaperone DnaK [K04043]
- groEL (NCTC12871_01371): chaperonin GroEL [K04077; EC 5.6.1.7]
- hfq (NCTC12871_00071): RNA chaperone Hfq [K03666]
- pcnB (NCTC12871_01359): poly(A) polymerase [K00970; EC 2.7.7.19]

Name of this pathway: RNA degradation - Actinobacillus delphinicola
KEGG pathway adp03018
Class: Genetic Information Processing > Folding, sorting and degradation
